MapMan bin: Photosynthesis > photophosphorylation > linear electron flow > ferredoxin-NADP reductase (FNR) activity > FNR membrane-tethering > FNR-recruitment protein (TROL)
Species: Magnolia biondii
Database: MapMan bin assignment (PLAZA 5.0)
Identifier: 1.1.5.2.2.1
Parent bin: Photosynthesis > photophosphorylation > linear electron flow > ferredoxin-NADP reductase (FNR) activity > FNR membrane-tethering

Genes assigned to this bin (2):
- MBI06_g29328_MAGBIO
- MBI06_g46728_MAGBIO
